Organism: Camellia sinensis
Source: TeaCyc enzyme list, placed on PMN pathways by enzyme name (computationally predicted pathway/genome database)

Steps:
1. malonyl-CoA + linoleoyl-CoA + H+ => (11Z,14Z)-3-oxoicosadienoyl-CoA + CO2 + coenzyme A (EC 2.3.1.199)
   no enzyme is linked to this step in the database
2. (11Z,14Z)-3-oxoicosadienoyl-CoA + NADPH + H+ => (3R)-hydroxy-(11Z,14Z)-icosa-11,14-dienoyl-CoA + NADP+ (EC 1.1.1.330)
   no enzyme is linked to this step in the database
3. (3R)-hydroxy-(11Z,14Z)-icosa-11,14-dienoyl-CoA => (2E, 11Z,14Z)-icosa-2,11,14-trienoyl-CoA + H2O (EC 4.2.1.134)
   no enzyme is linked to this step in the database
4. (2E, 11Z,14Z)-icosa-2,11,14-trienoyl-CoA + NADPH + H+ => (11Z,14Z)-icosa-11,14-dienoyl-CoA + NADP+ (EC 1.3.1.93)
   no enzyme is linked to this step in the database
5. (11Z,14Z)-icosa-11,14-dienoyl-CoA + a glycerolipid => a [glycerolipid]-(11Z,14Z)-icosa-11,14-dienoate + coenzyme A (EC 2.3.1)
   no enzyme is linked to this step in the database
6. a [glycerolipid]-(11Z,14Z)-icosa-11,14-dienoate + dioxygen + 2 ferrocytochrome b5 + 2 H+ => a [glycerolipid]-di-homo-γ-linolenate + 2 H2O + 2 ferricytochrome b5 (EC 1.14.19.4)
   enzyme: icosadienoyl-lipid 8-desaturase, encoded by CSS0037835
7. a [glycerolipid]-di-homo-γ-linolenate + 2 ferrocytochrome b5 + dioxygen + 2 H+ => a [glycerolipid]-arachidonate + 2 ferricytochrome b5 + 2 H2O (EC 1.14.19.30)
   no enzyme is linked to this step in the database

Genes (1): CSS0037835

Pathway name: arachidonate biosynthesis IV (8-detaturase, lower eukaryotes)

Identifier: PWY-7601
Pathway class: Arachidonate Biosynthesis
Evidence in the reference record: computational

Summary (from the reference record of this pathway):
Summary from MetaCyc:

General Background

Long-chain polyunsaturated fatty acids (PUFAs) are fatty acid that have 13 or more carbon atoms and contain more than one double bond in their backbone. Mammals require PUFAs, and most can convert certain PUFAs to other forms, but all mammals depend on certain PUFAs in their diet. Those are called essential fatty acids, and are classified as either ω3 or ω6 fatty acids, depending on the distance of the last double bond from the end of the molecule.

PUFAs are not commonly found in higher plants, which typically produce saturated and mono-unsaturated long chain fatty acids as common constituents of their lipids. They are produced by many algae, lower ukaryotes, mosses and ferns, where they are found in all major glycerol lipids and represent major constituents of membranes [PMID 16728405]. They are also produced by some marine bacteria that are adapted to cold temperatures and high pressure.

Arachidonate (arachidonic acid) is a polyunsaturated ω-6 fatty acid with a 20-carbon chain and four cis-double bonds. It is produced de novo at high levels by mosses, by some lower eukaryotes (e.g. Euglena), and by some marine bacteria adapted to low temperatures and high pressures.

About this Pathway

The most common arachidonate synthesis pathway is the 6-desaturase/Δ6-elongase pathway, in which linoleate is first desaturated by a 6-desaturase to yield γ-linolenate, followed by a Δ6-elongation to produce di-homo-γ-linolenate and a second desaturation by a 5-desaturase to form arachidonate (see for example arachidonate biosynthesis I (6-desaturase, lower eukaryotes)). However, some of the organisms that produce arachidonate lack a 6-desaturase and utilize an alternative pathway that includes a Δ9 elongase and an 8-desaturase, as described in this pathway [PMID 10328826].

The Δ8 pathway has been described in the ciliated protozoan Tetrahymena pyriformis [PMID 5961271], in the soil amoebae Acanthamoeba sp. [PMID 4309952], in euglenoid species [PMID 14216427] and in the microalga Rebecca salina [PMID 17291553]. Interestingly, it has also been described in rat and human testis ([PMID 588579, 459715], but not in healthy breast tissue or brain.

See also icosapentaenoate biosynthesis V (8-desaturase, lower eukaryotes).
